L-arabinose degradation via L-ribulose in Maledivibacter halophilus

Class: Carbohydrate degradation. Proteins placed by automatic annotation (unreviewed entries).

Sub-pathway: D-xylulose 5-phosphate from L-arabinose (bacterial route)
Step 2 of 3: ribulokinase (EC 2.7.1.16). Genes: araB (SAMN02194393_00960, A0A1T5J6R2)
  L-ribulose + ATP = L-ribulose 5-phosphate + ADP + H(+) [RHEA:22072]
  D-ribulose + ATP = D-ribulose 5-phosphate + ADP + H(+) [RHEA:17601]
